Glutamate biosynthesis IV

Organism: Olea europaea var. sylvestris
Source: Plant Reactome R-OES-1119535; GO: L-glutamate biosynthetic process (GO:0097054)

Inferred computationally, by protein orthology, from the curated rice pathway; names of forms and residue numbers follow that pathway's proteins.

Parent pathway: Amino acid biosynthesis

Steps:

(1) glutamate synthesis (NADH dependent) plastidic
Equation: NADH + H+ + L-Gln + 2OG -> NAD+ + 2 L-Glu
Compartment: plastid stroma
Enzyme or catalyst: OE9A022641, glutamate synthase (NADH) activity (EC 1.4.1.14)
Where:
  L-Gln = L-glutamine zwitterion
  2OG = 2-oxoglutarate(2-)
  L-Glu = L-glutamate(1-)
Follows, from another pathway: Formation of L-Gln from L-Glu in cytosol (in Glutamine biosynthesis I)

Members (1): OE9A022641